Organism: Durio zibethinus
Source: MapMan bin assignment (PLAZA 5.0)

Cellulose (92):
Duzib020G0002, Duzib041G0166, Duzib041G0442, Duzib041G0597, Duzib041G0614, Duzib041G0734, Duzib052G0501, Duzib068G0024, Duzib068G0604, Duzib068G0745, Duzib068G0869, Duzib068G1321, Duzib084G0465, Duzib084G0694, Duzib084G1103, Duzib093G0910, Duzib093G1056, Duzib093G1486, Duzib093G1511, Duzib093G1694, Duzib093G1953, Duzib093G2192, Duzib106G0022, Duzib106G0547, Duzib106G2009,
Duzib114G0237, Duzib114G0880, Duzib116G0133, Duzib116G0231, Duzib116G0535, Duzib128G0974, Duzib128G1026, Duzib128G1999, Duzib132G0562, Duzib132G0799, Duzib132G0976, Duzib133G1088, Duzib133G1227, Duzib133G1247, Duzib133G1512, Duzib138G0462, Duzib138G0539, Duzib138G1679, Duzib138G1682, Duzib138G1763, Duzib147G0063, Duzib147G0155, Duzib147G0194, Duzib147G0769, Duzib147G0932,
Duzib150G0029, Duzib151G0131, Duzib151G0513, Duzib151G0972, Duzib168G0361, Duzib168G2339, Duzib177G0458, Duzib177G1206, Duzib187G0587, Duzib187G0677, Duzib187G1123, Duzib187G1783, Duzib187G1892, Duzib192G0303, Duzib205G0353, Duzib205G0481, Duzib205G0824, Duzib205G0829, Duzib205G0897, Duzib205G0912, Duzib211G0184, Duzib211G0482, Duzib211G0487, Duzib212G0704, Duzib212G1052,
Duzib213G0807, Duzib235G0131, Duzib235G0683, Duzib235G0738, Duzib235G0996, Duzib235G1187, Duzib235G1207, Duzib235G1383, Duzib251G0362, Duzib264G0030, Duzib264G0236, Duzib264G0503, Duzib264G0719, Duzib264G1053, Duzib268G0353, Duzib268G0966, Duzib268G1798

Casparian strip formation (13):
Duzib114G0490, Duzib106G1986, Duzib106G1371, Duzib150G1589, Duzib170G1049, Duzib168G0838, Duzib264G0871, Duzib170G1028, Duzib128G1833, Duzib150G1603, Duzib168G0115, Duzib093G1226, Duzib248G0567

Hemicellulose (169):
Duzib041G0083, Duzib041G0505, Duzib041G0531, Duzib041G0532, Duzib041G0799, Duzib052G0193, Duzib052G0518, Duzib052G0985, Duzib052G1204, Duzib052G1240, Duzib068G0849, Duzib068G1003, Duzib068G1133, Duzib068G1180, Duzib068G1478, Duzib084G0405, Duzib084G0538, Duzib084G0835, Duzib084G1307, Duzib084G1321, Duzib084G1328, Duzib084G1444, Duzib093G0160, Duzib093G0522, Duzib093G0664,
Duzib093G0951, Duzib093G1069, Duzib093G1247, Duzib093G1288, Duzib093G1425, Duzib093G1529, Duzib093G1605, Duzib093G1619, Duzib093G1720, Duzib093G1803, Duzib093G1960, Duzib093G1982, Duzib106G0301, Duzib106G0446, Duzib106G0648, Duzib106G0701, Duzib106G1046, Duzib106G1126, Duzib106G1303, Duzib106G1335, Duzib106G1508, Duzib114G0784, Duzib114G0865, Duzib114G0954, Duzib114G1031,
Duzib116G0080, Duzib116G0192, Duzib116G0292, Duzib116G0515, Duzib116G0630, Duzib116G0745, Duzib116G0896, Duzib116G0909, Duzib128G0089, Duzib128G0154, Duzib128G0818, Duzib128G0884, Duzib128G1209, Duzib128G1729, Duzib132G0090, Duzib132G0449, Duzib132G0597, Duzib132G0747, Duzib132G0926, Duzib133G1213, Duzib133G1306, Duzib133G1336, Duzib133G1393, Duzib138G0334, Duzib138G0825,
Duzib138G0980, Duzib138G1001, Duzib138G1102, Duzib138G1595, Duzib138G1629, Duzib138G1903, Duzib138G1915, Duzib147G0226, Duzib147G0315, Duzib147G0481, Duzib147G0815, Duzib147G1502, Duzib147G1592, Duzib150G0758, Duzib150G1509, Duzib150G1635, Duzib151G0231, Duzib151G0826, Duzib151G0961, Duzib160G0098, Duzib160G0338, Duzib160G0887, Duzib168G0401, Duzib168G0604, Duzib168G0701,
Duzib168G1421, Duzib168G1755, Duzib168G2030, Duzib168G2096, Duzib170G0158, Duzib170G0814, Duzib170G1127, Duzib170G1170, Duzib177G0328, Duzib177G1168, Duzib187G0193, Duzib187G0239, Duzib187G0361, Duzib187G0504, Duzib187G0909, Duzib187G1125, Duzib187G1845, Duzib187G1953, Duzib192G0076, Duzib192G0193, Duzib192G0207, Duzib205G0312, Duzib205G0711, Duzib205G0988, Duzib205G1138,
Duzib205G1205, Duzib205G1527, Duzib205G1793, Duzib211G0156, Duzib211G0246, Duzib211G0306, Duzib211G0558, Duzib212G0024, Duzib212G0280, Duzib212G0283, Duzib212G0321, Duzib212G1005, Duzib213G0169, Duzib213G0390, Duzib213G0661, Duzib235G0109, Duzib235G0518, Duzib248G0065, Duzib248G0093, Duzib248G0534, Duzib248G0720, Duzib248G0961, Duzib248G1181, Duzib248G1201, Duzib248G1535,
Duzib251G0210, Duzib251G0398, Duzib251G0431, Duzib251G0672, Duzib251G0720, Duzib264G0307, Duzib264G0334, Duzib264G0555, Duzib264G0604, Duzib264G0792, Duzib264G0867, Duzib264G1059, Duzib268G0062, Duzib268G0359, Duzib268G0619, Duzib268G1079, Duzib268G1332, Duzib268G1763, Duzib268G1888

Pectin (230):
Duzib041G0030, Duzib041G0314, Duzib041G0808, Duzib052G0568, Duzib052G0597, Duzib052G0628, Duzib052G1193, Duzib064G0003, Duzib064G0004, Duzib068G0344, Duzib068G0488, Duzib068G0803, Duzib068G0870, Duzib068G1109, Duzib068G1329, Duzib084G0038, Duzib084G0221, Duzib084G0232, Duzib084G0852, Duzib084G0860, Duzib084G0886, Duzib084G0903, Duzib084G1385, Duzib093G0018, Duzib093G0148,
Duzib093G0186, Duzib093G0293, Duzib093G0587, Duzib093G0748, Duzib093G0928, Duzib093G0963, Duzib093G1120, Duzib093G1280, Duzib093G1563, Duzib093G1939, Duzib093G2039, Duzib093G2162, Duzib093G2242, Duzib106G0544, Duzib106G1040, Duzib106G1415, Duzib114G0246, Duzib114G0704, Duzib114G0725, Duzib116G0028, Duzib116G0194, Duzib116G0699, Duzib116G0865, Duzib128G0035, Duzib128G0189,
Duzib128G0206, Duzib128G0259, Duzib128G0474, Duzib128G0505, Duzib128G0780, Duzib128G0964, Duzib128G1483, Duzib128G1694, Duzib128G1717, Duzib132G0206, Duzib132G0552, Duzib132G0648, Duzib132G0786, Duzib132G1033, Duzib132G1057, Duzib132G1148, Duzib133G0013, Duzib133G0587, Duzib133G0604, Duzib133G0904, Duzib133G0977, Duzib133G1236, Duzib133G1385, Duzib133G1426, Duzib133G1463,
Duzib133G1468, Duzib133G1509, Duzib133G1532, Duzib133G1551, Duzib136G0001, Duzib138G0002, Duzib138G0082, Duzib138G0444, Duzib138G0570, Duzib138G0713, Duzib138G0774, Duzib138G0843, Duzib138G1082, Duzib138G1225, Duzib138G1415, Duzib138G1549, Duzib138G1554, Duzib138G1581, Duzib138G1642, Duzib138G1674, Duzib138G1835, Duzib147G0289, Duzib147G0436, Duzib147G0453, Duzib147G0470,
Duzib147G0834, Duzib147G0917, Duzib147G1268, Duzib147G1574, Duzib150G0600, Duzib150G1014, Duzib150G1016, Duzib150G1018, Duzib150G1315, Duzib150G1408, Duzib150G1561, Duzib150G1657, Duzib151G0061, Duzib151G0132, Duzib151G0189, Duzib151G0347, Duzib151G0382, Duzib151G0728, Duzib151G0747, Duzib151G0906, Duzib151G0912, Duzib160G0480, Duzib160G0521, Duzib160G0725, Duzib168G0496,
Duzib168G0577, Duzib168G0583, Duzib168G0670, Duzib168G1097, Duzib168G1500, Duzib168G1522, Duzib168G1746, Duzib168G1869, Duzib168G1886, Duzib168G2136, Duzib168G2266, Duzib168G2363, Duzib170G0070, Duzib170G0119, Duzib170G0661, Duzib170G0786, Duzib177G0645, Duzib177G0698, Duzib177G0759, Duzib177G1094, Duzib187G0105, Duzib187G0268, Duzib187G0761, Duzib187G1138, Duzib187G1262,
Duzib187G1348, Duzib187G1451, Duzib187G1595, Duzib187G1684, Duzib187G1886, Duzib192G0008, Duzib192G0129, Duzib192G0883, Duzib205G0223, Duzib205G0319, Duzib205G0372, Duzib205G0491, Duzib205G0523, Duzib205G0942, Duzib205G1537, Duzib205G1741, Duzib205G1903, Duzib211G0119, Duzib211G0140, Duzib211G0327, Duzib211G0332, Duzib211G0664, Duzib212G0190, Duzib212G0372, Duzib212G0632,
Duzib212G0644, Duzib212G0647, Duzib212G0846, Duzib212G0855, Duzib212G1041, Duzib213G0506, Duzib213G0542, Duzib213G0989, Duzib235G0051, Duzib235G0224, Duzib235G0249, Duzib235G0286, Duzib235G0366, Duzib235G0412, Duzib235G0535, Duzib235G0550, Duzib235G0643, Duzib235G0721, Duzib235G0912, Duzib235G0967, Duzib235G1482, Duzib248G0357, Duzib248G0453, Duzib248G0666, Duzib248G0909,
Duzib248G0972, Duzib248G1242, Duzib248G1365, Duzib248G1507, Duzib248G1631, Duzib251G0120, Duzib251G0152, Duzib251G0176, Duzib251G0227, Duzib251G0308, Duzib251G0348, Duzib251G0753, Duzib251G0811, Duzib251G0948, Duzib264G0102, Duzib264G0594, Duzib264G1179, Duzib264G1195, Duzib264G1285, Duzib268G0027, Duzib268G0031, Duzib268G0064, Duzib268G0096, Duzib268G0296, Duzib268G0465,
Duzib268G0698, Duzib268G0830, Duzib268G1345, Duzib268G1465, Duzib268G1799

Proteins (140):
Duzib041G0097, Duzib041G0473, Duzib052G0354, Duzib052G0439, Duzib052G0699, Duzib052G0712, Duzib052G0906, Duzib052G0944, Duzib052G1027, Duzib052G1075, Duzib068G0074, Duzib068G1383, Duzib084G0300, Duzib084G0514, Duzib084G1156, Duzib084G1276, Duzib093G0650, Duzib093G0855, Duzib093G0901, Duzib093G1473, Duzib093G1713, Duzib093G2218, Duzib093G2246, Duzib106G0058, Duzib106G0415,
Duzib106G1225, Duzib106G1637, Duzib114G0097, Duzib114G0646, Duzib116G0328, Duzib116G0876, Duzib128G0071, Duzib128G0485, Duzib128G1140, Duzib128G1430, Duzib128G1550, Duzib128G1773, Duzib132G0082, Duzib132G0400, Duzib132G0488, Duzib132G0560, Duzib132G0639, Duzib132G0697, Duzib132G0837, Duzib132G1027, Duzib132G1034, Duzib133G0215, Duzib133G0364, Duzib133G0397, Duzib133G0759,
Duzib133G1192, Duzib133G1356, Duzib133G1377, Duzib133G1538, Duzib133G1557, Duzib133G1563, Duzib138G0311, Duzib138G0471, Duzib138G0890, Duzib138G0941, Duzib138G1157, Duzib138G1190, Duzib138G1626, Duzib138G1740, Duzib147G0336, Duzib147G0385, Duzib147G0777, Duzib147G0943, Duzib150G0062, Duzib150G0813, Duzib150G1311, Duzib150G1439, Duzib150G1459, Duzib151G0178, Duzib151G0620,
Duzib151G0788, Duzib151G1133, Duzib160G0327, Duzib160G0862, Duzib168G0174, Duzib168G0453, Duzib168G0960, Duzib168G1103, Duzib168G1315, Duzib168G1669, Duzib168G1966, Duzib168G2201, Duzib168G2353, Duzib168G2354, Duzib168G2356, Duzib168G2403, Duzib170G0015, Duzib170G0023, Duzib170G0065, Duzib170G0323, Duzib170G0570, Duzib170G0705, Duzib170G0725, Duzib170G0898, Duzib177G0433,
Duzib187G0212, Duzib187G0657, Duzib187G1670, Duzib187G1853, Duzib187G1908, Duzib192G0089, Duzib205G0019, Duzib205G0095, Duzib205G0303, Duzib205G0382, Duzib205G1112, Duzib205G1265, Duzib205G1391, Duzib205G1455, Duzib211G0166, Duzib211G0607, Duzib212G0281, Duzib212G0358, Duzib212G1030, Duzib213G0263, Duzib213G0286, Duzib213G0647, Duzib235G0728, Duzib248G0179, Duzib248G0449,
Duzib248G0572, Duzib248G1160, Duzib248G1232, Duzib248G1515, Duzib251G0265, Duzib251G0281, Duzib251G0433, Duzib264G0632, Duzib264G0702, Duzib264G0745, Duzib264G0993, Duzib264G1137, Duzib268G0191, Duzib268G1451, Duzib268G1635

Hydroxycinnamic acids (1):
Duzib168G2327

Lignin (61):
Duzib041G0510, Duzib041G0785, Duzib052G0466, Duzib068G0252, Duzib068G0676, Duzib084G0817, Duzib093G0115, Duzib093G0120, Duzib093G1550, Duzib106G0753, Duzib106G1900, Duzib114G0191, Duzib116G0242, Duzib128G0227, Duzib128G1246, Duzib128G1456, Duzib128G1765, Duzib132G0025, Duzib132G0365, Duzib132G0564, Duzib133G1345, Duzib147G0024, Duzib147G0098, Duzib147G0458, Duzib147G1112,
Duzib150G0864, Duzib150G1377, Duzib151G0908, Duzib160G0516, Duzib160G0822, Duzib168G0135, Duzib168G0409, Duzib168G0505, Duzib168G0570, Duzib168G1277, Duzib170G0377, Duzib170G0485, Duzib170G0741, Duzib187G0138, Duzib187G0557, Duzib187G1209, Duzib187G1754, Duzib192G0051, Duzib192G0662, Duzib205G0157, Duzib205G0161, Duzib205G0986, Duzib235G0206, Duzib235G0234, Duzib235G0327,
Duzib235G0807, Duzib235G1080, Duzib248G1048, Duzib248G1288, Duzib248G1418, Duzib251G0446, Duzib264G0203, Duzib264G0482, Duzib264G1125, Duzib268G0063, Duzib268G0860

Callose (25):
Duzib132G0658, Duzib205G1983, Duzib168G1418, Duzib052G0789, Duzib147G0430, Duzib187G0485, Duzib084G0430, Duzib212G0606, Duzib264G0578, Duzib160G0738, Duzib235G1219, Duzib213G0695, Duzib068G1374, Duzib138G1077, Duzib150G1524, Duzib192G0313, Duzib138G1913, Duzib168G0856, Duzib251G0168, Duzib170G0587, Duzib268G0749, Duzib168G1855, Duzib211G0561, Duzib147G0611, Duzib133G0319

Sporopollenin (16):
Duzib268G1373, Duzib212G0227, Duzib128G1911, Duzib052G0599, Duzib248G1306, Duzib251G0624, Duzib205G0700, Duzib138G1251, Duzib268G1124, Duzib213G0498, Duzib138G0756, Duzib106G0695, Duzib132G0195, Duzib170G0379, Duzib132G0633, Duzib128G0639

Cutin and suberin (88):
Duzib052G0832, Duzib052G1223, Duzib068G0047, Duzib068G0229, Duzib068G0876, Duzib068G1345, Duzib084G0090, Duzib084G0395, Duzib084G0552, Duzib084G0650, Duzib084G0807, Duzib084G0970, Duzib084G1336, Duzib093G0033, Duzib093G1229, Duzib106G0519, Duzib106G1626, Duzib114G0199, Duzib114G0438, Duzib114G0924, Duzib128G0124, Duzib128G0152, Duzib128G0647, Duzib128G0676, Duzib128G0789,
Duzib128G1695, Duzib128G1836, Duzib128G1913, Duzib132G0871, Duzib132G0886, Duzib133G0685, Duzib133G0762, Duzib133G1277, Duzib138G0348, Duzib138G0623, Duzib138G0750, Duzib138G1167, Duzib138G1219, Duzib138G1573, Duzib147G0845, Duzib150G0486, Duzib150G0585, Duzib150G0737, Duzib150G0921, Duzib150G1405, Duzib150G1406, Duzib150G1427, Duzib168G0252, Duzib168G0947, Duzib168G1276,
Duzib168G1370, Duzib168G1935, Duzib170G0351, Duzib170G0612, Duzib170G0645, Duzib170G1120, Duzib170G1123, Duzib177G0020, Duzib177G0264, Duzib177G0363, Duzib177G0610, Duzib177G0872, Duzib177G1142, Duzib187G0366, Duzib187G0493, Duzib187G1739, Duzib192G0903, Duzib192G0965, Duzib205G0666, Duzib205G1191, Duzib205G1312, Duzib205G1633, Duzib205G1936, Duzib212G0692, Duzib235G0454,
Duzib235G1313, Duzib248G0502, Duzib248G0573, Duzib248G0844, Duzib248G0883, Duzib248G0918, Duzib248G1513, Duzib251G0118, Duzib251G0159, Duzib251G0690, Duzib251G0745, Duzib264G1084, Duzib268G0419

MapMan bin: Cell wall organisation
Identifier: 21
Child terms with annotated genes: Cell wall organisation > cellulose (92); Cell wall organisation > Casparian strip formation (13); Cell wall organisation > hemicellulose (169); Cell wall organisation > pectin (230); Cell wall organisation > cell wall proteins (140); Cell wall organisation > cell wall hydroxycinnamic acids (1); Cell wall organisation > lignin (61); Cell wall organisation > callose (25); Cell wall organisation > sporopollenin (16); Cell wall organisation > cutin and suberin (88)
